Organism: Asparagus officinalis
Source: MapMan bin assignment (PLAZA 5.0)

Genes assigned to this bin (9):
evm.TU.AsparagusV1_01.221.V1.1, evm.TU.AsparagusV1_02.2001.V1.1, evm.TU.AsparagusV1_02.800.V1.1, evm.TU.AsparagusV1_03.144.V1.1, evm.TU.AsparagusV1_03.1735.V1.1, evm.TU.AsparagusV1_05.1298.V1.1, evm.TU.AsparagusV1_06.1523.V1.1, evm.TU.AsparagusV1_07.770.V1.1, evm.TU.AsparagusV1_09.43.V1.1

MapMan bin: RNA biosynthesis > transcriptional regulation > bZIP  transcription factor superfamily > TGA transcription factor activity > transcription factor (TGA)
Identifier: 15.5.4.4.1
Parent bin: RNA biosynthesis > transcriptional regulation > bZIP  transcription factor superfamily > TGA transcription factor activity
